Organism: Selaginella moellendorffii
Source: MapMan bin assignment (PLAZA 5.0)

Cryptochrome-mediated photoperception (7):
SMO115G0030, SMO116G0377, SMO172G0045, SMO347G0123, SMO353G0192, SMO356G0308, SMO367G0488

Phototropin-mediated photoperception (3):
SMO111G0148 SMO192G0010 SMO351G0113

Zeitlupe-mediated photoperception (2):
SMO143G0284, SMO367G0140

PLP-mediated photoperception (1):
SMO172G0106

MapMan bin: External stimuli response > light > UV-A/blue light
Identifier: 26.1.2
Parent bin: External stimuli response > light
Child terms with annotated genes: External stimuli response > light > UV-A/blue light > cryptochrome-mediated photoperception (7); External stimuli response > light > UV-A/blue light > phototropin-mediated photoperception (3); External stimuli response > light > UV-A/blue light > zeitlupe-mediated photoperception (2); External stimuli response > light > UV-A/blue light > PLP-mediated photoperception (1)
